7-cyano-7-deazaguanine biosynthesis in Rouxiella aceris

Class: Purine metabolism. Proteins placed by automatic annotation (unreviewed entries).

Member: 6-carboxytetrahydropterin synthase (EC 4.1.2.50). Genes: queD (GW590_13310, A0A848MHH9)
  7,8-dihydroneopterin 3'-triphosphate + H2O = 6-carboxy-5,6,7,8-tetrahydropterin + triphosphate + acetaldehyde + 2 H(+) [RHEA:27966]
Member: 7-carboxy-7-deazaguanine synthase (EC 4.3.99.3). Genes: queE (GW590_13305, A0A848MHX7)
  6-carboxy-5,6,7,8-tetrahydropterin + H(+) = 7-carboxy-7-carbaguanine + NH4(+) [RHEA:27974]
Member: 7-cyano-7-deazaguanine synthase (EC 6.3.4.20). Genes: queC (GW590_04465, A0A848MFF4)
  7-carboxy-7-carbaguanine + NH4(+) + 2 ATP = 7-cyano-7-carbaguanine + 2 AMP + 2 diphosphate + 2 H(+) [RHEA:27982]
